D-alanine biosynthesis in Salisediminibacterium halotolerans

Class: Amino-acid biosynthesis. Proteins placed by automatic annotation (unreviewed entries).

Sub-pathway: D-alanine from L-alanine
Step 1 of 1: alanine racemase (EC 5.1.1.1). Genes: SAMN05444126_10793 (A0A1H9SPI7)
  L-alanine = D-alanine [RHEA:20249]
